Organism: Azoarcus indigens. Proteins placed by automatic annotation (unreviewed entries).

Other members. Genes: C7389_106198 (A0A4R6E6A8)

Pathway: lipooligosaccharide biosynthesis (bacterial outer membrane biogenesis) in Azoarcus indigens.
